Glycine cleavage in Antarcticibacterium flavum JB01H24

Genome GCF_006159205.1 (Bacteroidota); 5 of 5 orthologous groups present.

- GcvP1, Glycine cleavage system protein P (pyridoxal-binding), N-terminal domain (COG0403; EC 1.4.4.2): FHG64_RS07270 (WP_139065789.1, 949 aa)
  N(6)-[(R)-lipoyl]-L-lysyl-[glycine-cleavage complex H protein] + glycine + H(+) = N(6)-[(R)-S(8)-aminomethyldihydrolipoyl]-L-lysyl-[glycine-cleavage complex H protein] + CO2
- GcvP2, Glycine cleavage system protein P (pyridoxal-binding), C-terminal domain (COG1003; EC 1.4.4.2): FHG64_RS07270 (WP_139065789.1, 949 aa)
  N(6)-[(R)-lipoyl]-L-lysyl-[glycine-cleavage complex H protein] + glycine + H(+) = N(6)-[(R)-S(8)-aminomethyldihydrolipoyl]-L-lysyl-[glycine-cleavage complex H protein] + CO2
- GcvT, Glycine cleavage system protein T (aminomethyltransferase) (COG0404; EC 2.1.2.10): FHG64_RS00180 (WP_139064554.1, 360 aa)
  N(6)-[(R)-S(8)-aminomethyldihydrolipoyl]-L-lysyl-[protein] + (6S)-5,6,7,8-tetrahydrofolate = N(6)-[(R)-dihydrolipoyl]-L-lysyl-[protein] + (6R)-5,10-methylene-5,6,7,8-tetrahydrofolate + NH4(+)
- GcvH, Glycine cleavage system protein H (lipoate-binding) (COG0509): FHG64_RS12305 (WP_139066682.1, 126 aa)
- Lpd, Dihydrolipoyl dehydrogenase (COG1249; EC 1.8.1.4): FHG64_RS02205 (WP_139064879.1, 463 aa), FHG64_RS16785 (WP_139067472.1, 468 aa), FHG64_RS17250 (WP_139067552.1, 467 aa), FHG64_RS17320 (WP_139067565.1, 448 aa), FHG64_RS19585 (WP_246054346.1, 271 aa), FHG64_RS19590 (WP_246054348.1, 85 aa), FHG64_RS19595 (WP_246054350.1, 138 aa)
  N(6)-[(R)-dihydrolipoyl]-L-lysyl-[protein] + NAD(+) = N(6)-[(R)-lipoyl]-L-lysyl-[protein] + NADH + H(+)
